EMBL GEMs Geminicoccus roseus DSM 18922: Propanoate metabolism
Organism: Geminicoccus roseus DSM 18922
3 reactions and 4 genes.
The model file names no subsystems; reactions are grouped by the subsystem or pathway that their identifiers have in BiGG, VMH, KEGG or MetaCyc, so a group may be only a fragment of its pathway.

1. Acetyl-CoA synthase (propionate) (ACS2), EC 6.2.1.17
   ATP + Coenzyme A + Propionate (n-C3:0) → AMP + Propanoyl-CoA + Diphosphate  (cytosol)
   Genes: WP_027134379.1 or WP_027134543.1

2. Propionyl-CoA carboxylase (PPCOAC), EC 6.4.1.3
   ATP + Bicarbonate + Propanoyl-CoA → ADP + H+ + (S)-Methylmalonyl-CoA + Phosphate  (cytosol)
   Genes: WP_035485431.1

3. (S)-Methylmalonate semialdehyde:NAD+ oxidoreductase (CoA-propanoylating) (MMTSAO), EC 1.2.1.27
   Coenzyme A + Nicotinamide adenine dinucleotide + (S)-Methylmalonate semialdehyde → CO2 + Nicotinamide adenine dinucleotide - reduced + Propanoyl-CoA  (cytosol)
   Genes: WP_027135294.1

Genes: WP_027134379.1, WP_027134543.1, WP_027135294.1, WP_035485431.1